Glyoxylate and dicarboxylate metabolism in Tenebrionibacter intestinalis

Class: Carbohydrate metabolism. Proteins placed by automatic annotation (unreviewed entries).

Member: 2-dehydro-3-deoxy-phosphogluconate aldolase (EC 4.1.2.14). Genes: JJB97_00340 (A0A8K0V1X4)
  2-dehydro-3-deoxy-6-phospho-D-gluconate = D-glyceraldehyde 3-phosphate + pyruvate [RHEA:17089]
